O-Antigen nucleotide sugar biosynthesis - Aricia agestis (brown argus)
KEGG pathway aage00541
Organism: Aricia agestis (brown argus) (Eukaryotes > Animals > Insects > Lepidoptera)
The steps and any description are KEGG's general ones. This genome's genes are matched to them by orthology.
Class: Metabolism > Glycan biosynthesis and metabolism

GDP-L-Fuc biosynthesis, GDP-Man => GDP-L-Fuc (module M01016, complete in this genome):
(1) GDP-mannose => GDP-4-dehydro-6-deoxy-D-mannose. GDP-mannose <=> GDP-4-dehydro-6-deoxy-D-mannose + H2O (R00888, EC 4.2.1.47). Catalysed by GDPmannose 4,6-dehydratase: Gmd (121734966).
(2) GDP-4-dehydro-6-deoxy-D-mannose => GDP-L-fucose. GDP-L-fucose + NADP+ <=> GDP-4-dehydro-6-deoxy-D-mannose + NADPH + H+ (R05692, EC 1.1.1.271). Catalysed by GDP-L-fucose synthase: Gmer (121740413).

Further reactions:
UDP-glucose => UDP-glucuronate. UDP-glucose + H2O + 2 NAD+ <=> UDP-glucuronate + 2 NADH + 2 H+ (R00286, EC 1.1.1.22). Catalysed by UDPglucose 6-dehydrogenase: sgl (121725738).
N-Acetyl-D-mannosamine 6-phosphate <=> N-Acetylneuraminate 9-phosphate. N-Acetylneuraminate 9-phosphate + Orthophosphate <=> N-Acetyl-D-mannosamine 6-phosphate + Phosphoenolpyruvate + H2O (R04435, EC 2.5.1.56, 2.5.1.57). Catalysed by sialic acid synthase: NANS (121730324).
N-Acetylneuraminate 9-phosphate => N-Acetylneuraminate. N-Acetylneuraminate 9-phosphate + H2O <=> N-Acetylneuraminate + Orthophosphate (R01805, EC 3.1.3.29). Catalysed by N-acylneuraminate-9-phosphatase: 121726181.
D-Mannose 6-phosphate => 3-Deoxy-D-glycero-D-galacto-non-2-ulopyranosonate 9-phosphate. Phosphoenolpyruvate + D-Mannose 6-phosphate + H2O <=> 3-Deoxy-D-glycero-D-galacto-non-2-ulopyranosonate 9-phosphate + Orthophosphate (R11439, EC 2.5.1.132). Catalysed by sialic acid synthase: NANS.
D-Mannose 1-phosphate <=> GDP-mannose. GTP + D-Mannose 1-phosphate <=> Diphosphate + GDP-mannose (R00885, EC 2.7.7.13). Catalysed by mannose-1-phosphate guanylyltransferase: Gmppa (121729182), Gmppb (121736047).
Ferricytochrome b5 => Ferrocytochrome b5. NADH + 2 Ferricytochrome b5 <=> NAD+ + 2 Ferrocytochrome b5 + H+ (R00100, EC 1.6.2.2). Catalysed by cytochrome-b5 reductase: 121728636, 121731212, 121735597.
D-Glucose 1-phosphate <=> UDP-glucose. UTP + D-Glucose 1-phosphate <=> Diphosphate + UDP-glucose (R00289, EC 2.7.7.9). Catalysed by UTP--glucose-1-phosphate uridylyltransferase: UGP (121736129).
N-Acetyl-alpha-D-glucosamine 1-phosphate => UDP-N-acetyl-alpha-D-glucosamine. UTP + N-Acetyl-alpha-D-glucosamine 1-phosphate <=> Diphosphate + UDP-N-acetyl-alpha-D-glucosamine (R00416, EC 2.7.7.23). Catalysed by UDP-N-acetylglucosamine/UDP-N-acetylgalactosamine diphosphorylase: mmy (121736865).

Compounds on the reference map, across all species:
UDP-glucose; UDP-N-acetyl-alpha-D-glucosamine; GDP-mannose; D-Glucose 1-phosphate; CMP-N-acetylneuraminate; UDP-glucuronate; D-Ribulose 5-phosphate; UDP-N-acetyl-D-galactosamine; N-Acetylneuraminate; D-Mannose 6-phosphate; GDP-L-fucose; CDP-glucose; D-Mannose 1-phosphate; N-Acetyl-D-mannosamine; dTDP-4-dehydro-beta-L-rhamnose; dTDP-glucose; Ferricytochrome b5; Ferrocytochrome b5; D-Arabinose 5-phosphate; UDP-N-acetyl-D-mannosamine; 3-Deoxy-D-manno-octulosonate; CDP-4-dehydro-6-deoxy-D-glucose; GDP-4-dehydro-6-deoxy-D-mannose; CDP-abequose; UDP-L-rhamnose; UDP-L-iduronate; GDP-6-deoxy-D-talose; GDP-6-deoxy-D-mannose; dTDP-6-deoxy-beta-L-talose; dTDP-L-rhamnose; N-Glycoloyl-neuraminate; CDP-3,6-dideoxy-D-glucose; CDP-3,6-dideoxy-D-mannose; CMP-N-glycoloylneuraminate; UDP-4-dehydro-6-deoxy-D-glucose; CMP-3-deoxy-D-manno-octulosonate; N-Acetyl-D-mannosamine 6-phosphate; dTDP-4-amino-4,6-dideoxy-D-glucose; CDP-4-dehydro-3,6-dideoxy-D-glucose; dTDP-4-amino-4,6-dideoxy-D-galactose; 3-Deoxy-D-manno-octulosonate 8-phosphate; N-Acetyl-alpha-D-glucosamine 1-phosphate; UDP-N-acetyl-2-amino-2-deoxy-D-glucuronate; UDP-2-acetamido-4-dehydro-2,6-dideoxyglucose; UDP-2-acetamido-4-amino-2,4,6-trideoxy-alpha-D-glucose; Sedoheptulose 7-phosphate; dTDP-4-acetamido-4,6-dideoxy-D-glucose; UDP-N-acetyl-D-mannosaminouronate; N-Acetylneuraminate 9-phosphate; ADP-D-glycero-beta-D-manno-heptose; ADP-L-glycero-beta-D-manno-heptose; dTDP-D-fucose; D-glycero-beta-D-manno-Heptose 7-phosphate; D-glycero-beta-D-manno-Heptose 1-phosphate; D-glycero-beta-D-manno-Heptose 1,7-bisphosphate; dTDP-4-oxo-6-deoxy-D-glucose; dTDP-3-oxo-6-deoxy-D-glucose; dTDP-3-amino-3,6-dideoxy-D-glucose; UDP-N-acetyl-D-galactosaminuronic acid; UDP-L-Ara4N; UDP-L-Ara4FN; UDP-L-Ara4O; Undecaprenyl phosphate alpha-L-Ara4FN; Undecaprenyl phosphate alpha-L-Ara4N; CDP-4-dehydro-3,6-dideoxy-D-glucose epimer; CDP-ascarylose; UDP-4-keto-rhamnose; UDP-2,3-diacetamido-2,3-dideoxy-alpha-D-glucuronate; UDP-2,3-diacetamido-2,3-dideoxy-alpha-D-mannuronate; UDP-2-acetamido-2,6-dideoxy-beta-L-arabino-hexos-4-ulose; D-glycero-alpha-D-manno-Heptose 7-phosphate; D-glycero-alpha-D-manno-Heptose 1,7-bisphosphate; D-glycero-alpha-D-manno-Heptose 1-phosphate; GDP-D-glycero-alpha-D-manno-heptose; dTDP-3-amino-3,6-dideoxy-alpha-D-galactopyranose; dTDP-3-dehydro-6-deoxy-alpha-D-galactopyranose; UDP-4-amino-4,6-dideoxy-N-acetyl-beta-L-altrosamine; UDP-2,4-bis(acetamido)-2,4,6-trideoxy-beta-L-altropyranose; 2,4-Bis(acetamido)-2,4,6-trideoxy-beta-L-altropyranose; Pseudaminic acid; CMP-pseudaminic acid; dTDP-3-acetamido-3,6-dideoxy-alpha-D-galactopyranose; UDP-N,N'-diacetylbacillosamine; UDP-2-acetamido-3-amino-2,3-dideoxy-alpha-D-glucuronate; UDP-2-acetamido-2-deoxy-alpha-D-ribo-hex-3-uluronate; dTDP-4-acetamido-4,6-dideoxy-alpha-D-galactose; N,N'-Diacetyllegionaminate; CMP-N,N'-diacetyllegionaminate; 2,4-Diacetamido-2,4,6-trideoxy-D-mannopyranose; GDP-4-dehydro-3,6-dideoxy-alpha-D-mannose; GDP-beta-L-colitose; GDP-4-amino-4,6-dideoxy-alpha-D-mannose; GDP-4-acetamido-4,6-dideoxy-alpha-D-mannose; dTDP-alpha-D-fucofuranose; UDP-2-acetamido-2,6-dideoxy-beta-L-talose; UDP-2-acetamido-2,6-dideoxy-beta-L-lyxo-4-hexulose; UDP-N-acetyl-beta-L-fucosamine; 3-Deoxy-D-glycero-D-galacto-non-2-ulopyranosonate; 3-Deoxy-D-glycero-D-galacto-non-2-ulopyranosonate 9-phosphate; CMP-3-deoxy-D-glycero-D-galacto-non-2-ulopyranosonate; UDP-2-acetamido-2-deoxy-alpha-D-galacturonamide; UDP-2,3-dideoxy-2-acetamido-3-acetamidino-alpha-D-mannuronic acid; UDP-2-acetamido-4-(D-alanylamino)-2,4,6-trideoxy-alpha-D-glucopyranose; UDP-2-acetamido-4-(D-alanylamino)-2,4,6-trideoxy-alpha-D-mannopyranose; 2-Acetamido-4-(D-alanylamino)-2,4,6-trideoxy-D-mannopyranose; 5-N-Acetyl-7-N-(D-alanyl)-legionaminic acid; CMP-5-N-acetyl-7-N-(D-alanyl)-legionaminic acid; UDP-2,4-diacetamido-2,4,6-trideoxy-beta-L-idose; UDP-2,4-diacetamido-2,4,6-trideoxy-beta-L-gulose; 2,4-Diacetamido-2,4,6-trideoxy-beta-L-gulose; 5,7-Diacetamido-3,5,7,9-tetradeoxy-L-glycero-D-galacto-non-2-ulosonic acid; CMP-5,7-diacetamido-3,5,7,9-tetradeoxy-L-glycero-D-galacto-non-2-ulosonic acid; dTDP-3-acetamido-3,6-dideoxy-alpha-D-glucose; UDP-2-acetamido-2,6-dideoxy-alpha-D-galactose; UDP-2-acetamido-2,6-dideoxy-alpha-D-glucose; UDP-2,6-dideoxy-2-acetamidino-beta-L-galactose; UDP-4-amino-4,6-dideoxy-N-acetyl-beta-L-idosamine; GDP-N-formyl-alpha-D-perosamine; UDP-2-acetamido-4-amino-2,4,6-trideoxy-D-galactose; UDP-2-acetamido-2-deoxy-L-altruronic acid; UDP-N-acetyl-alpha-D-xylosamine; UDP-yelosamine

Modules complete in this genome:
GDP-L-Fuc biosynthesis, GDP-Man => GDP-L-Fuc (M01016)

Related pathways:
Pentose phosphate pathway; Fructose and mannose metabolism; Amino sugar and nucleotide sugar metabolism
